UDP-alpha-D-xylose biosynthesis in Petropleomorpha daqingensis

Class: Nucleotide-sugar biosynthesis. Proteins placed by automatic annotation (unreviewed entries).

Other members. Genes: GGQ55_002199 (A0A853CFI7)
